MapMan bin: Redox homeostasis > thiol-based redox regulation > thioredoxin reductase activities > ferredoxin-dependent thioredoxin reductase (FTR) complex > subunit alpha
Species: Helianthus annuus
Database: MapMan bin assignment (PLAZA 5.0)
Identifier: 10.4.1.2.1
Parent bin: Redox homeostasis > thiol-based redox regulation > thioredoxin reductase activities > ferredoxin-dependent thioredoxin reductase (FTR) complex

Genes assigned to this bin (1):
- HanXRQChr17g0563021
